# Protein biosynthesis > ribosome biogenesis > large ribosomal subunit (LSU) > LSU proteome > component RPL37

Organism: Physcomitrium patens
Source: MapMan bin assignment (PLAZA 5.0)

Genes assigned to this bin (6):
LOC112274250, LOC112273459, LOC112295024, LOC112292713, LOC112275580, Pp3c9_8500

Identifier: 17.1.2.1.39
Parent bin: Protein biosynthesis > ribosome biogenesis > large ribosomal subunit (LSU) > LSU proteome
